A KEGG organism pathway
Organism: Brevibacillus brevis (Prokaryotes > Bacteria > Bacilli > Brevibacillus)
Projected from a reference pathway through KEGG orthologs, so not all of it need apply to this organism.

Reactions
1-Hydroxymethylnaphthalene => 1-Naphthaldehyde. 1-Hydroxymethylnaphthalene + NAD+ <=> 1-Naphthaldehyde + NADH + H+ (R06917, EC 1.1.1.1). Catalysed by S-(hydroxymethyl)glutathione dehydrogenase / alcohol dehydrogenase: adhB (BBR47_08010); alcohol dehydrogenase, propanol-preferring: BBR47_46510.
(2-Naphthyl)methanol => 2-Naphthaldehyde. (2-Naphthyl)methanol + NAD+ <=> 2-Naphthaldehyde + NADH + H+ (R06927, EC 1.1.1.1). Catalysed by S-(hydroxymethyl)glutathione dehydrogenase / alcohol dehydrogenase: adhB; alcohol dehydrogenase, propanol-preferring: BBR47_46510.

This pathway is Naphthalene degradation - Brevibacillus brevis.
KEGG pathway bbe00626
Class: Metabolism > Xenobiotics biodegradation and metabolism
